Cell Envelope Biosynthesis in Chryseobacterium polytrichastri DSM 26899
Subsystem of EMBL GEMs Chryseobacterium polytrichastri DSM 26899, a genome-scale metabolic model of Chryseobacterium polytrichastri DSM 26899. It holds 127 reactions and 41 genes.
The model file names no subsystems; reactions are grouped by the subsystem or pathway that their identifiers have in BiGG, VMH, KEGG or MetaCyc, so a group may be only a fragment of its pathway.

1. 3-oxoacyl-[acyl-carrier-protein] reductase (n-C4:0) (3OAR40), EC 1.1.1.100
   Acetoacetyl-ACP + H+ + NADPH <-> (3R)-3-Hydroxyacyl-[acyl-carrier protein] + NADP+  (cytosol)
   Genes: WP_073295147.1

2. 3-hydroxyacyl-[acyl-carrier-protein] dehydratase (n-C4:0) (3HAD40), EC 4.2.1.58
   (3R)-3-Hydroxyacyl-[acyl-carrier protein] -> But-2-enoyl-[acyl-carrier protein] + H2O  (cytosol)

3. Enoyl-[acyl-carrier-protein] reductase (NADH) (n-C4:0) (EAR40x), EC 2.3.1.-
   But-2-enoyl-[acyl-carrier protein] + H+ + NADH -> Butyryl-ACP (n-C4:0ACP) + NAD+  (cytosol)
   Genes: WP_073294711.1 or WP_073296697.1

4. 3-oxoacyl-[acyl-carrier-protein] synthase (n-C6:0) (3OAS60), EC 2.3.1.86
   Butyryl-ACP (n-C4:0ACP) + H+ + Malonyl-[acyl-carrier protein] -> 3-Oxohexanoyl-[acyl-carrier protein] + Acyl carrier protein + CO2  (cytosol)
   Genes: WP_073291958.1 or WP_073292416.1 or WP_073293039.1 or WP_073295466.1 or WP_073297166.1 or WP_073297203.1

5. 3-oxoacyl-[acyl-carrier-protein] reductase (n-C6:0) (3OAR60), EC 2.3.1.86
   3-Oxohexanoyl-[acyl-carrier protein] + H+ + NADPH <-> (R)-3-Hydroxyhexanoyl-[acyl-carrier protein] + NADP+  (cytosol)
   Genes: WP_073295147.1

6. 3-hydroxyacyl-[acyl-carrier-protein] dehydratase (n-C6:0) (3HAD60), EC 4.2.1.59
   (R)-3-Hydroxyhexanoyl-[acyl-carrier protein] -> H2O + Trans-Hex-2-enoyl-[acyl-carrier protein]  (cytosol)

7. Enoyl-[acyl-carrier-protein] reductase (NADH) (n-C6:0) (EAR60x), EC 2.3.1.-
   H+ + NADH + Trans-Hex-2-enoyl-[acyl-carrier protein] -> Hexanoyl-ACP (n-C6:0ACP) + NAD+  (cytosol)
   Genes: WP_073294711.1 or WP_073296697.1

8. 3-oxoacyl-[acyl-carrier-protein] synthase (n-C8:0) (3OAS80), EC 2.3.1.86
   H+ + Hexanoyl-ACP (n-C6:0ACP) + Malonyl-[acyl-carrier protein] -> 3-Oxooctanoyl-[acyl-carrier protein] + Acyl carrier protein + CO2  (cytosol)
   Genes: WP_073291958.1 or WP_073292416.1 or WP_073293039.1 or WP_073295466.1 or WP_073297166.1 or WP_073297203.1

9. 3-oxoacyl-[acyl-carrier-protein] reductase (n-C8:0) (3OAR80), EC 2.3.1.86
   3-Oxooctanoyl-[acyl-carrier protein] + H+ + NADPH <-> (R)-3-Hydroxyoctanoyl-[acyl-carrier protein] + NADP+  (cytosol)
   Genes: WP_073295147.1

10. 3-hydroxyacyl-[acyl-carrier-protein] dehydratase (n-C8:0) (3HAD80), EC 4.2.1.59
   (R)-3-Hydroxyoctanoyl-[acyl-carrier protein] -> H2O + Trans-Oct-2-enoyl-[acyl-carrier protein]  (cytosol)

11. Enoyl-[acyl-carrier-protein] reductase (NADH) (n-C8:0) (EAR80x), EC 2.3.1.-
   H+ + NADH + Trans-Oct-2-enoyl-[acyl-carrier protein] -> NAD+ + Octanoyl-ACP (n-C8:0ACP)  (cytosol)
   Genes: WP_073294711.1 or WP_073296697.1

12. 3-oxoacyl-[acyl-carrier-protein] synthase (n-C10:0) (3OAS100), EC 2.3.1.86
   H+ + Malonyl-[acyl-carrier protein] + Octanoyl-ACP (n-C8:0ACP) -> 3-Oxodecanoyl-[acyl-carrier protein] + Acyl carrier protein + CO2  (cytosol)
   Genes: WP_073291958.1 or WP_073292416.1 or WP_073293039.1 or WP_073295466.1 or WP_073297166.1 or WP_073297203.1

13. 3-oxoacyl-[acyl-carrier-protein] reductase (n-C10:0) (3OAR100), EC 2.3.1.86
   3-Oxodecanoyl-[acyl-carrier protein] + H+ + NADPH <-> (R)-3-Hydroxydecanoyl-[acyl-carrier protein] + NADP+  (cytosol)
   Genes: WP_073295147.1

14. 3-hydroxyacyl-[acyl-carrier-protein] dehydratase (n-C10:0) (3HAD100), EC 4.2.1.59
   (R)-3-Hydroxydecanoyl-[acyl-carrier protein] -> H2O + Trans-Dec-2-enoyl-[acyl-carrier protein]  (cytosol)

15. Enoyl-[acyl-carrier-protein] reductase (NADH) (n-C10:0) (EAR100x), EC 2.3.1.-
   H+ + NADH + Trans-Dec-2-enoyl-[acyl-carrier protein] -> Decanoyl-ACP (n-C10:0ACP) + NAD+  (cytosol)
   Genes: WP_073294711.1 or WP_073296697.1

16. 3-oxoacyl-[acyl-carrier-protein] synthase (n-C12:0) (3OAS120), EC 2.3.1.86
   Decanoyl-ACP (n-C10:0ACP) + H+ + Malonyl-[acyl-carrier protein] -> 3-Oxododecanoyl-[acyl-carrier protein] + Acyl carrier protein + CO2  (cytosol)
   Genes: WP_073291958.1 or WP_073292416.1 or WP_073293039.1 or WP_073295466.1 or WP_073297166.1 or WP_073297203.1

17. 3-oxoacyl-[acyl-carrier-protein] reductase (n-C12:0) (3OAR120), EC 2.3.1.86
   3-Oxododecanoyl-[acyl-carrier protein] + H+ + NADPH <-> (R)-3-Hydroxydodecanoyl-[acyl-carrier protein] + NADP+  (cytosol)
   Genes: WP_073295147.1

18. 3-hydroxyacyl-[acyl-carrier-protein] dehydratase (n-C12:0) (3HAD120), EC 4.2.1.59
   (R)-3-Hydroxydodecanoyl-[acyl-carrier protein] -> H2O + Trans-Dodec-2-enoyl-[acyl-carrier protein]  (cytosol)

19. Enoyl-[acyl-carrier-protein] reductase (NADH) (n-C12:0) (EAR120x), EC 2.3.1.-
   H+ + NADH + Trans-Dodec-2-enoyl-[acyl-carrier protein] -> Dodecanoyl-ACP (n-C12:0ACP) + NAD+  (cytosol)
   Genes: WP_073294711.1 or WP_073296697.1

20. 3-oxoacyl-[acyl-carrier-protein] synthase (n-C14:0) (3OAS140), EC 2.3.1.86
   Dodecanoyl-ACP (n-C12:0ACP) + H+ + Malonyl-[acyl-carrier protein] -> 3-Oxotetradecanoyl-[acyl-carrier protein] + Acyl carrier protein + CO2  (cytosol)
   Genes: WP_073291958.1 or WP_073292416.1 or WP_073293039.1 or WP_073295466.1 or WP_073297166.1 or WP_073297203.1

21. 3-oxoacyl-[acyl-carrier-protein] reductase (n-C14:0) (3OAR140), EC 2.3.1.86
   3-Oxotetradecanoyl-[acyl-carrier protein] + H+ + NADPH <-> (R)-3-Hydroxytetradecanoyl-[acyl-carrier protein] + NADP+  (cytosol)
   Genes: WP_073295147.1

22. 3-hydroxyacyl-[acyl-carrier-protein] dehydratase (n-C14:0) (3HAD140), EC 4.2.1.59
   (R)-3-Hydroxytetradecanoyl-[acyl-carrier protein] -> H2O + Trans-Tetradec-2-enoyl-[acyl-carrier protein]  (cytosol)

23. Enoyl-[acyl-carrier-protein] reductase (NADH) (n-C14:0) (EAR140x), EC 2.3.1.-
   H+ + NADH + Trans-Tetradec-2-enoyl-[acyl-carrier protein] -> Myristoyl-ACP (n-C14:0ACP) + NAD+  (cytosol)
   Genes: WP_073294711.1 or WP_073296697.1

24. 3-oxoacyl-[acyl-carrier-protein] synthase (n-C16:0) (3OAS160), EC 2.3.1.86
   H+ + Malonyl-[acyl-carrier protein] + Myristoyl-ACP (n-C14:0ACP) -> 3-Oxohexadecanoyl-[acyl-carrier protein] + Acyl carrier protein + CO2  (cytosol)
   Genes: WP_073291958.1 or WP_073292416.1 or WP_073293039.1 or WP_073295466.1 or WP_073297166.1 or WP_073297203.1

25. 3-oxoacyl-[acyl-carrier-protein] reductase (n-C16:0) (3OAR160), EC 2.3.1.86
   3-Oxohexadecanoyl-[acyl-carrier protein] + H+ + NADPH <-> R-3-hydroxypalmitoyl-[acyl-carrier protein] + NADP+  (cytosol)
   Genes: WP_073295147.1

26. 3-hydroxyacyl-[acyl-carrier-protein] dehydratase (n-C16:0) (3HAD160), EC 4.2.1.59
   R-3-hydroxypalmitoyl-[acyl-carrier protein] -> H2O + Trans-Hexadec-2-enoyl-[acyl-carrier protein]  (cytosol)

27. Enoyl-[acyl-carrier-protein] reductase (NADH) (n-C16:0) (EAR160x), EC 1.3.1.9
   H+ + NADH + Trans-Hexadec-2-enoyl-[acyl-carrier protein] -> NAD+ + Palmitoyl-ACP (n-C16:0ACP)  (cytosol)
   Genes: WP_073294711.1 or WP_073296697.1

28. 3-oxoacyl-[acyl-carrier-protein] synthase (n-C18:0) (3OAS180), EC 2.3.1.41
   H+ + Malonyl-[acyl-carrier protein] + Palmitoyl-ACP (n-C16:0ACP) -> 3-Oxooctadecanoyl-[acyl-carrier protein] + Acyl carrier protein + CO2  (cytosol)
   Genes: WP_073291958.1 or WP_073292416.1 or WP_073293039.1 or WP_073295466.1 or WP_073297166.1 or WP_073297203.1

29. 3-oxoacyl-[acyl-carrier-protein] reductase (n-C18:0) (3OAR180), EC 1.1.1.100
   3-Oxooctadecanoyl-[acyl-carrier protein] + H+ + NADPH <-> (R)-3-Hydroxyoctadecanoyl-[acyl-carrier protein] + NADP+  (cytosol)
   Genes: WP_073295147.1

30. 3-hydroxyacyl-[acyl-carrier-protein] dehydratase (n-C18:0) (3HAD180), EC 4.2.1.61
   (R)-3-Hydroxyoctadecanoyl-[acyl-carrier protein] -> H2O + Trans-octadec-2-enoyl-[acyl-carrier protein]  (cytosol)

31. Enoyl-[acyl-carrier-protein] reductase (NADH) (n-C18:0) (EAR180x), EC 1.3.1.9
   H+ + NADH + Trans-octadec-2-enoyl-[acyl-carrier protein] -> NAD+ + Octadecanoyl-ACP (n-C18:0ACP)  (cytosol)
   Genes: WP_073294711.1 or WP_073296697.1

32. Enoyl-[acyl-carrier-protein] reductase (NADPH) (n-C18:0) (EAR180y), EC 1.3.1.10
   H+ + NADPH + Trans-octadec-2-enoyl-[acyl-carrier protein] -> NADP+ + Octadecanoyl-ACP (n-C18:0ACP)  (cytosol)
   Genes: WP_073296697.1

33. Acyl-[acyl-carrier-protein] synthetase (n-C14:0) (AACPS1), EC 6.2.1.20
   Acyl carrier protein + ATP + Tetradecanoate (n-C14:0) -> AMP + Myristoyl-ACP (n-C14:0ACP) + Diphosphate  (cytosol)

34. Fatty-acyl-ACP hydrolase (FA140ACPHi), EC 3.1.2.14
   H2O + Myristoyl-ACP (n-C14:0ACP) -> Acyl carrier protein + H+ + Tetradecanoate (n-C14:0)  (cytosol)
   Genes: WP_073291291.1

35. Acyl-[acyl-carrier-protein] synthetase  (n-C14:1) (AACPS2), EC 6.2.1.20
   Acyl carrier protein + ATP + Tetradecenoate (n-C14:1) -> AMP + Diphosphate + Cis-tetradec-7-enoyl-[acyl-carrier protein] (n-C14:1)  (cytosol)

36. 3-oxoacyl-[acyl-carrier-protein] synthase (n-C16:1) (3OAS161), EC 2.3.1.41
   H+ + Malonyl-[acyl-carrier protein] + Cis-tetradec-7-enoyl-[acyl-carrier protein] (n-C14:1) -> 3-oxo-cis-palm-9-eoyl-[acyl-carrier protein] + Acyl carrier protein + CO2  (cytosol)
   Genes: WP_073291958.1 or WP_073292416.1 or WP_073293039.1 or WP_073295466.1 or WP_073297166.1 or WP_073297203.1

37. 3-oxoacyl-[acyl-carrier-protein] reductase (n-C16:1) (3OAR161), EC 1.1.1.100
   3-oxo-cis-palm-9-eoyl-[acyl-carrier protein] + H+ + NADPH -> (R)-3-hydroxy-cis-palm-9-eoyl-[acyl-carrier protein] + NADP+  (cytosol)
   Genes: WP_073295147.1

38. 3-hydroxyacyl-[acyl-carrier-protein] dehydratase (n-C16:1) (3HAD161), EC 4.2.1.61
   (R)-3-hydroxy-cis-palm-9-eoyl-[acyl-carrier protein] -> H2O + Trans-3-cis-9-palmitoleoyl-[acyl-carrier protein]  (cytosol)

39. Enoyl-[acyl-carrier-protein] reductase (NADH) (n-C16:1) (EAR161x), EC 1.3.1.9
   H+ + NADH + Trans-3-cis-9-palmitoleoyl-[acyl-carrier protein] -> Cis-hexadec-9-enoyl-[acyl-carrier protein] (n-C16:1) + NAD+  (cytosol)
   Genes: WP_073294711.1 or WP_073296697.1

40. 3-oxoacyl-[acyl-carrier-protein] synthase (n-C18:1) (3OAS181), EC 2.3.1.179
   H+ + Cis-hexadec-9-enoyl-[acyl-carrier protein] (n-C16:1) + Malonyl-[acyl-carrier protein] -> 3-oxo-cis-vacc-11-enoyl-[acyl-carrier protein] + Acyl carrier protein + CO2  (cytosol)
   Genes: WP_073291958.1 or WP_073292416.1 or WP_073293039.1 or WP_073295466.1 or WP_073297166.1 or WP_073297203.1

41. 3-oxoacyl-[acyl-carrier-protein] reductase (n-C18:1) (3OAR181), EC 1.1.1.100
   3-oxo-cis-vacc-11-enoyl-[acyl-carrier protein] + H+ + NADPH -> (R)-3-hydroxy-cis-vacc-11-enoyl-[acyl-carrier protein] + NADP+  (cytosol)
   Genes: WP_073295147.1

42. 3-hydroxyacyl-[acyl-carrier-protein] dehydratase (n-C18:1) (3HAD181), EC 4.2.1.61
   (R)-3-hydroxy-cis-vacc-11-enoyl-[acyl-carrier protein] -> H2O + Trans-3-cis-11-vacceoyl-[acyl-carrier protein]  (cytosol)

43. Enoyl-[acyl-carrier-protein] reductase (NADH) (n-C18:1) (EAR181x), EC 1.3.1.9
   H+ + NADH + Trans-3-cis-11-vacceoyl-[acyl-carrier protein] -> NAD+ + Cis-octadec-11-enoyl-[acyl-carrier protein] (n-C18:1)  (cytosol)
   Genes: WP_073294711.1 or WP_073296697.1

44. Enoyl-[acyl-carrier-protein] reductase (NADPH) (n-C18:1) (EAR181y), EC 1.3.1.10
   H+ + NADPH + Trans-3-cis-11-vacceoyl-[acyl-carrier protein] -> NADP+ + Cis-octadec-11-enoyl-[acyl-carrier protein] (n-C18:1)  (cytosol)
   Genes: WP_073296697.1

45. Acyl-[acyl-carrier-protein] synthetase  (n-C16:0) (AACPS3), EC 6.2.1.20
   Acyl carrier protein + ATP + Hexadecanoate (n-C16:0) -> AMP + Palmitoyl-ACP (n-C16:0ACP) + Diphosphate  (cytosol)

46. Fatty-acyl-ACP hydrolase (FA160ACPHi), EC 3.1.2.14
   H2O + Palmitoyl-ACP (n-C16:0ACP) -> Acyl carrier protein + H+ + Hexadecanoate (n-C16:0)  (cytosol)
   Genes: WP_073291291.1

47. Acyl-[acyl-carrier-protein] synthetase  (n-C16:1) (AACPS4)
   Acyl carrier protein + ATP + Hexadecenoate (n-C16:1) -> AMP + Cis-hexadec-9-enoyl-[acyl-carrier protein] (n-C16:1) + Diphosphate  (cytosol)

48. Fatty-acyl-ACP hydrolase (FA161ACPHi), EC 3.1.2.14
   H2O + Cis-hexadec-9-enoyl-[acyl-carrier protein] (n-C16:1) -> Acyl carrier protein + H+ + Hexadecenoate (n-C16:1)  (cytosol)
   Genes: WP_073291291.1

49. Acyl-[acyl-carrier-protein] synthetase  (n-C12:0) (AACPS7), EC 6.2.1.
   Acyl carrier protein + ATP + Dodecanoate (n-C12:0) -> AMP + Dodecanoyl-ACP (n-C12:0ACP) + Diphosphate  (cytosol)

50. Acyl-[acyl-carrier-protein] synthetase  (n-C10:0) (AACPS8), EC 6.2.1.20
   Acyl carrier protein + ATP + Decanoate (n-C10:0) -> AMP + Decanoyl-ACP (n-C10:0ACP) + Diphosphate  (cytosol)

51. Fatty-acyl-ACP hydrolase (FA100ACPHi), EC 3.1.2.21
   Decanoyl-ACP (n-C10:0ACP) + H2O -> Acyl carrier protein + Decanoate (n-C10:0) + H+  (cytosol)
   Genes: WP_073291291.1

52. Acyl-[acyl-carrier-protein] synthetase  (n-C8:0) (AACPS9), EC 6.2.1.
   Acyl carrier protein + ATP + Octanoate (n-C8:0) -> AMP + Octanoyl-ACP (n-C8:0ACP) + Diphosphate  (cytosol)

53. Fatty-acyl-ACP hydrolase (FA80ACPHi), EC 3.1.2.21
   H2O + Octanoyl-ACP (n-C8:0ACP) -> Acyl carrier protein + H+ + Octanoate (n-C8:0)  (cytosol)
   Genes: WP_073291291.1

54. Enoyl-[acyl-carrier-protein] reductase (NADPH) (n-C16:1) (EAR161y), EC 1.3.1.10
   H+ + NADPH + Trans-3-cis-9-palmitoleoyl-[acyl-carrier protein] -> Cis-hexadec-9-enoyl-[acyl-carrier protein] (n-C16:1) + NADP+  (cytosol)
   Genes: WP_073296697.1

55. Enoyl-[acyl-carrier-protein] reductase (NADPH) (n-C16:0) (EAR160y), EC 1.3.1.10
   H+ + NADPH + Trans-Hexadec-2-enoyl-[acyl-carrier protein] -> NADP+ + Palmitoyl-ACP (n-C16:0ACP)  (cytosol)
   Genes: WP_073296697.1

56. Enoyl-[acyl-carrier-protein] reductase (NADPH) (n-C14:0) (EAR140y), EC 2.3.1.86
   H+ + NADPH + Trans-Tetradec-2-enoyl-[acyl-carrier protein] -> Myristoyl-ACP (n-C14:0ACP) + NADP+  (cytosol)
   Genes: WP_073296697.1

57. Enoyl-[acyl-carrier-protein] reductase (NADPH) (n-C12:0) (EAR120y), EC 2.3.1.86
   H+ + NADPH + Trans-Dodec-2-enoyl-[acyl-carrier protein] -> Dodecanoyl-ACP (n-C12:0ACP) + NADP+  (cytosol)
   Genes: WP_073296697.1

58. Enoyl-[acyl-carrier-protein] reductase (NADPH) (n-C10:0) (EAR100y), EC 2.3.1.86
   H+ + NADPH + Trans-Dec-2-enoyl-[acyl-carrier protein] -> Decanoyl-ACP (n-C10:0ACP) + NADP+  (cytosol)
   Genes: WP_073296697.1

59. Trans-2-decenoyl-ACP isomerase (T2DECAI)
   Trans-Dec-2-enoyl-[acyl-carrier protein] <-> Cis-dec-3-enoyl-[acyl-carrier protein] (n-C10:1)  (cytosol)

60. 3-oxoacyl-[acyl-carrier-protein] synthase (n-C12:1) (3OAS121), EC 2.3.1.41
   Cis-dec-3-enoyl-[acyl-carrier protein] (n-C10:1) + H+ + Malonyl-[acyl-carrier protein] -> 3-oxo-cis-dodec-5-enoyl-[acyl-carrier protein] + Acyl carrier protein + CO2  (cytosol)
   Genes: WP_073291958.1 or WP_073292416.1 or WP_073293039.1 or WP_073295466.1 or WP_073297166.1 or WP_073297203.1

61. 3-oxoacyl-[acyl-carrier-protein] reductase (n-C12:1) (3OAR121), EC 1.1.1.100
   3-oxo-cis-dodec-5-enoyl-[acyl-carrier protein] + H+ + NADPH -> (R)-3-hydroxy-cis-dodec-5-enoyl-[acyl-carrier protein] + NADP+  (cytosol)
   Genes: WP_073295147.1

62. 3-hydroxyacyl-[acyl-carrier-protein] dehydratase (n-C12:1) (3HAD121), EC 4.2.1.61
   (R)-3-hydroxy-cis-dodec-5-enoyl-[acyl-carrier protein] -> H2O + Trans-3-cis-5-dodecenoyl-[acyl-carrier protein]  (cytosol)

63. Enoyl-[acyl-carrier-protein] reductase (NADH) (n-C12:1) (EAR121x), EC 1.3.1.9
   H+ + NADH + Trans-3-cis-5-dodecenoyl-[acyl-carrier protein] -> Cis-dodec-5-enoyl-[acyl-carrier protein] (n-C12:1) + NAD+  (cytosol)
   Genes: WP_073294711.1 or WP_073296697.1

64. 3-oxoacyl-[acyl-carrier-protein] synthase (n-C14:1) (3OAS141), EC 2.3.1.41
   Cis-dodec-5-enoyl-[acyl-carrier protein] (n-C12:1) + H+ + Malonyl-[acyl-carrier protein] -> 3-oxo-cis-myristol-7-eoyl-[acyl-carrier protein] + Acyl carrier protein + CO2  (cytosol)
   Genes: WP_073291958.1 or WP_073292416.1 or WP_073293039.1 or WP_073295466.1 or WP_073297166.1 or WP_073297203.1

65. 3-oxoacyl-[acyl-carrier-protein] reductase (n-C14:1) (3OAR141), EC 1.1.1.100
   3-oxo-cis-myristol-7-eoyl-[acyl-carrier protein] + H+ + NADPH -> (R)-3-hydroxy-cis-myristol-7-eoyl-[acyl-carrier protein] + NADP+  (cytosol)
   Genes: WP_073295147.1

66. 3-hydroxyacyl-[acyl-carrier-protein] dehydratase (n-C14:1) (3HAD141), EC 4.2.1.61
   (R)-3-hydroxy-cis-myristol-7-eoyl-[acyl-carrier protein] -> H2O + Trans-3-cis-7-myristoleoyl-[acyl-carrier protein]  (cytosol)

67. Enoyl-[acyl-carrier-protein] reductase (NADH) (n-C14:1) (EAR141x), EC 1.3.1.9
   H+ + NADH + Trans-3-cis-7-myristoleoyl-[acyl-carrier protein] -> NAD+ + Cis-tetradec-7-enoyl-[acyl-carrier protein] (n-C14:1)  (cytosol)
   Genes: WP_073294711.1 or WP_073296697.1

68. Enoyl-[acyl-carrier-protein] reductase (NADPH) (n-C14:1) (EAR141y), EC 1.3.1.10
   H+ + NADPH + Trans-3-cis-7-myristoleoyl-[acyl-carrier protein] -> NADP+ + Cis-tetradec-7-enoyl-[acyl-carrier protein] (n-C14:1)  (cytosol)
   Genes: WP_073296697.1

69. Enoyl-[acyl-carrier-protein] reductase (NADPH) (n-C12:1) (EAR121y), EC 1.3.1.10
   H+ + NADPH + Trans-3-cis-5-dodecenoyl-[acyl-carrier protein] -> Cis-dodec-5-enoyl-[acyl-carrier protein] (n-C12:1) + NADP+  (cytosol)
   Genes: WP_073296697.1

70. Enoyl-[acyl-carrier-protein] reductase (NADPH) (n-C8:0) (EAR80y), EC 2.3.1.86
   H+ + NADPH + Trans-Oct-2-enoyl-[acyl-carrier protein] -> NADP+ + Octanoyl-ACP (n-C8:0ACP)  (cytosol)
   Genes: WP_073296697.1

71. Enoyl-[acyl-carrier-protein] reductase (NADPH) (n-C6:0) (EAR60y), EC 2.3.1.86
   H+ + NADPH + Trans-Hex-2-enoyl-[acyl-carrier protein] -> Hexanoyl-ACP (n-C6:0ACP) + NADP+  (cytosol)
   Genes: WP_073296697.1

72. Enoyl-[acyl-carrier-protein] reductase (NADPH) (n-C4:0) (EAR40y), EC 2.3.1.86
   But-2-enoyl-[acyl-carrier protein] + H+ + NADPH -> Butyryl-ACP (n-C4:0ACP) + NADP+  (cytosol)
   Genes: WP_073296697.1

73. D-alanine-D-alanine ligase (reversible) (ALAALAr), EC 6.3.2.4
   2 D-Alanine + ATP <-> ADP + D-Alanyl-D-alanine + H+ + Phosphate  (cytosol)
   Genes: WP_073293355.1

74. UDP-N-acetylmuramoyl-L-alanyl-D-glutamyl-meso-2,6-diaminopimeloyl-D-alanyl-D-alanine synthetase (UGMDDS), EC 6.3.2.10
   D-Alanyl-D-alanine + ATP + UDP-N-acetylmuramoyl-L-alanyl-D-gamma-glutamyl-meso-2,6-diaminopimelate -> ADP + H+ + Phosphate + UDP-N-acetylmuramoyl-L-alanyl-D-glutamyl-meso-2,6-diaminopimeloyl-D-alanyl-D-alanine  (cytosol)
   Genes: WP_073294203.1

75. Phospho-N-acetylmuramoyl-pentapeptide-transferase (meso-2,6-diaminopimelate) (PAPPT3), EC 2.7.8.13
   Undecaprenyl phosphate + UDP-N-acetylmuramoyl-L-alanyl-D-glutamyl-meso-2,6-diaminopimeloyl-D-alanyl-D-alanine -> Undecaprenyl-diphospho-N-acetylmuramoyl-L-alanyl-D-glutamyl-meso-2,6-diaminopimeloyl-D-alanyl-D-alanine + UMP  (cytosol)
   Genes: WP_073292948.1

76. UDP-N-acetylglucosamine-N-acetylmuramyl-(pentapeptide)pyrophosphoryl-undecaprenol N-acetylglucosamine transferase (UAGPT3), EC 2.4.1.227
   UDP-N-acetyl-D-glucosamine + Undecaprenyl-diphospho-N-acetylmuramoyl-L-alanyl-D-glutamyl-meso-2,6-diaminopimeloyl-D-alanyl-D-alanine -> H+ + Undecaprenyl-diphospho-N-acetylmuramoyl-(N-acetylglucosamine)-L-ala-D-glu-meso-2,6-diaminopimeloyl-D-ala-D-ala + UDP  (cytosol)
   Genes: WP_073292951.1

77. PBP substrate translocator (UAAGMDt)
   Undecaprenyl-diphospho-N-acetylmuramoyl-(N-acetylglucosamine)-L-ala-D-glu-meso-2,6-diaminopimeloyl-D-ala-D-ala [cytosol] <-> Undecaprenyl-diphospho-N-acetylmuramoyl-(N-acetylglucosamine)-L-ala-D-glu-meso-2,6-diaminopimeloyl-D-ala-D-ala [extracellular space]

78. Murein polymerizing transglycosylase 2 (three linked units) (MPTG2ex)
   Two linked disacharide pentapeptide murein units (uncrosslinked, middle of chain) + Undecaprenyl-diphospho-N-acetylmuramoyl-(N-acetylglucosamine)-L-ala-D-glu-meso-2,6-diaminopimeloyl-D-ala-D-ala -> H+ + Three linked disacharide pentapeptide murein units (uncrosslinked, middle of chain) + Undecaprenyl diphosphate  (extracellular space)
   Genes: WP_073293086.1

79. Murein crosslinking transpeptidase 1A:(A2pm->D-ala) (periplasm) (MCTP2Aex)
   Three linked disacharide pentapeptide murein units (uncrosslinked, middle of chain) -> 2 D-Alanine + Three disacharide linked murein units (pentapeptide crosslinked tetrapeptide (A2pm->D-ala) tetrapeptide corsslinked tetrapeptide (A2pm->D-ala)) (middle of chain)  (extracellular space)
   Genes: WP_073293086.1

80. Undecaprenyl-diphosphatase (periplasm) (UDCPDPex)
   H2O + Undecaprenyl diphosphate -> H+ + Phosphate + Undecaprenyl phosphate  (extracellular space)
   Genes: WP_073296744.1

81. Murein polymerizing transglycosylase (MPTGex)
   2 Undecaprenyl-diphospho-N-acetylmuramoyl-(N-acetylglucosamine)-L-ala-D-glu-meso-2,6-diaminopimeloyl-D-ala-D-ala -> 2 H+ + Two linked disacharide pentapeptide murein units (uncrosslinked, middle of chain) + 2 Undecaprenyl diphosphate  (extracellular space)
   Genes: WP_073293086.1

82. Murein crosslinking transpeptidase 1A:(A2pm->D-ala) (periplasm) (MCTP1Aex)
   Two linked disacharide pentapeptide murein units (uncrosslinked, middle of chain) -> D-Alanine + Two disacharide linked murein units, pentapeptide crosslinked tetrapeptide (A2pm->D-ala) (middle of chain)  (extracellular space)
   Genes: WP_073293086.1

83. Murein crosslinking transpeptidase 1B:(A2pm->A2pm) (periplasm) (MCTP1Bex)
   Two linked disacharide pentapeptide murein units (uncrosslinked, middle of chain) -> D-Alanyl-D-alanine + Two disacharide linked murein units, pentapeptide corsslinked tripeptide (A2pm->A2pm) (middle of chain)  (extracellular space)
   Genes: WP_073293086.1

84. Fatty-acid-CoA ligase (decanoate transport via vectoral Co-A coupling) (FACOAL100t2pp)
   ATP [cytosol] + CoA [cytosol] + Decanoate (n-C10:0) [periplasm] + H+ [periplasm] -> AMP [cytosol] + Decanoyl-CoA (n-C10:0CoA) [cytosol] + H+ [cytosol] + Diphosphate [cytosol]
   Genes: WP_073291603.1

85. Fatty-acid-CoA ligase (dodecanoate transport via vectoral Co-A coupling) (FACOAL120t2pp)
   ATP [cytosol] + CoA [cytosol] + Dodecanoate (n-C12:0) [periplasm] + H+ [periplasm] -> AMP [cytosol] + Dodecanoyl-CoA (n-C12:0CoA) [cytosol] + H+ [cytosol] + Diphosphate [cytosol]
   Genes: WP_073291603.1

86. Fatty-acid-CoA thioesterase (dodecanoate) (FACOAE120), EC 3.1.2.2
   Dodecanoyl-CoA (n-C12:0CoA) + H2O -> CoA + Dodecanoate (n-C12:0) + H+  (cytosol)

87. Fatty-acid-CoA ligase (tetradecanoate transport via vectoral Co-A coupling) (FACOAL140t2pp)
   ATP [cytosol] + CoA [cytosol] + H+ [periplasm] + Tetradecanoate (n-C14:0) [periplasm] -> AMP [cytosol] + H+ [cytosol] + Diphosphate [cytosol] + Tetradecanoyl-CoA (n-C14:0CoA) [cytosol]
   Genes: WP_073291603.1

88. Fatty-acid-CoA thioesterase (tetradecanoate) (FACOAE140), EC 3.1.2.2
   H2O + Tetradecanoyl-CoA (n-C14:0CoA) -> CoA + H+ + Tetradecanoate (n-C14:0)  (cytosol)
   Genes: WP_073292747.1

89. Fatty-acid-CoA ligase (tetradecenoate transport via vectoral Co-A coupling) (FACOAL141t2pp)
   ATP [cytosol] + CoA [cytosol] + H+ [periplasm] + Tetradecenoate (n-C14:1) [periplasm] -> AMP [cytosol] + H+ [cytosol] + Diphosphate [cytosol] + Tetradecenoyl-CoA (n-C14:1CoA) [cytosol]
   Genes: WP_073291603.1

90. Fatty-acid-CoA ligase (hexadecanoate transport via vectoral Co-A coupling) (FACOAL160t2pp)
   ATP [cytosol] + CoA [cytosol] + H+ [periplasm] + Hexadecanoate (n-C16:0) [periplasm] -> AMP [cytosol] + H+ [cytosol] + Palmitoyl-CoA (n-C16:0CoA) [cytosol] + Diphosphate [cytosol]
   Genes: WP_073291603.1

91. Fatty-acid-CoA thioesterase (hexadecanoate) (FACOAE160), EC 3.1.2.22
   H2O + Palmitoyl-CoA (n-C16:0CoA) -> CoA + H+ + Hexadecanoate (n-C16:0)  (cytosol)
   Genes: WP_073292747.1

92. Fatty-acid-CoA ligase (hexadecenoate transport via vectoral Co-A coupling) (FACOAL161t2pp)
   ATP [cytosol] + CoA [cytosol] + H+ [periplasm] + Hexadecenoate (n-C16:1) [periplasm] -> AMP [cytosol] + H+ [cytosol] + Hexadecenoyl-CoA (n-C16:1CoA) [cytosol] + Diphosphate [cytosol]
   Genes: WP_073291603.1

93. Fatty-acid-CoA thioesterase (hexadecenoate) (FACOAE161)
   H2O + Hexadecenoyl-CoA (n-C16:1CoA) -> CoA + H+ + Hexadecenoate (n-C16:1)  (cytosol)
   Genes: WP_073292747.1

94. Fatty-acid-CoA ligase (octadecanoate transport via vectoral Co-A coupling) (FACOAL180t2pp)
   ATP [cytosol] + CoA [cytosol] + H+ [periplasm] + Octadecanoate (n-C18:0) [periplasm] -> AMP [cytosol] + H+ [cytosol] + Diphosphate [cytosol] + Stearoyl-CoA (n-C18:0CoA) [cytosol]
   Genes: WP_073291603.1

95. Fatty-acid-CoA ligase (octadecenoate transport via vectoral Co-A coupling) (FACOAL181t2pp)
   ATP [cytosol] + CoA [cytosol] + H+ [periplasm] + Octadecenoate (n-C18:1) [periplasm] -> AMP [cytosol] + H+ [cytosol] + Octadecenoyl-CoA (n-C18:1CoA) [cytosol] + Diphosphate [cytosol]
   Genes: WP_073291603.1

96. Fatty-acid-CoA ligase (hexanoate transport via vectoral Co-A coupling) (FACOAL60t2pp)
   ATP [cytosol] + CoA [cytosol] + H+ [periplasm] + Hexanoate (n-C6:0) [periplasm] -> AMP [cytosol] + H+ [cytosol] + Hexanoyl-CoA (n-C6:0CoA) [cytosol] + Diphosphate [cytosol]
   Genes: WP_073291603.1

97. Fatty-acid-CoA thioesterase (hexanoate) (FACOAE60)
   H2O + Hexanoyl-CoA (n-C6:0CoA) -> CoA + H+ + Hexanoate (n-C6:0)  (cytosol)

98. Fatty-acid-CoA ligase (octanoate transport via vectoral Co-A coupling) (FACOAL80t2pp)
   ATP [cytosol] + CoA [cytosol] + H+ [periplasm] + Octanoate (n-C8:0) [periplasm] -> AMP [cytosol] + H+ [cytosol] + Octanoyl-CoA (n-C8:0CoA) [cytosol] + Diphosphate [cytosol]
   Genes: WP_073291603.1

99. Glucosamine-1-phosphate N-acetyltransferase (G1PACT), EC 2.3.1.157
   Acetyl-CoA + D-Glucosamine 1-phosphate -> N-Acetyl-D-glucosamine 1-phosphate + CoA + H+  (cytosol)
   Genes: WP_073292059.1

100. UDP-N-acetylglucosamine diphosphorylase (UAGDP), EC 2.7.7.23
   N-Acetyl-D-glucosamine 1-phosphate + H+ + UTP -> Diphosphate + UDP-N-acetyl-D-glucosamine  (cytosol)
   Genes: WP_073292059.1

101. UDP-N-acetylglucosamine 1-carboxyvinyltransferase (UAGCVT), EC 2.5.1.7
   Phosphoenolpyruvate + UDP-N-acetyl-D-glucosamine -> Phosphate + UDP-N-acetyl-3-O-(1-carboxyvinyl)-D-glucosamine  (cytosol)
   Genes: WP_054511839.1

102. UDP-N-acetylenolpyruvoylglucosamine reductase (UAPGR), EC 1.3.1.98
   H+ + NADPH + UDP-N-acetyl-3-O-(1-carboxyvinyl)-D-glucosamine -> NADP+ + UDP-N-acetylmuramate  (cytosol)
   Genes: WP_073295042.1

103. UDP-N-acetylmuramoyl-L-alanine synthetase (UAMAS), EC 6.3.2.8
   L-Alanine + ATP + UDP-N-acetylmuramate -> ADP + H+ + Phosphate + UDP-N-acetylmuramoyl-L-alanine  (cytosol)
   Genes: WP_073290998.1 or WP_073292952.1

104. UDP-N-acetylmuramoyl-L-alanyl-D-glutamate synthetase (UAMAGS), EC 6.3.2.9
   ATP + D-Glutamate + UDP-N-acetylmuramoyl-L-alanine -> ADP + H+ + Phosphate + UDP-N-acetylmuramoyl-L-alanyl-D-glutamate  (cytosol)
   Genes: WP_073292949.1

105. UDP-N-acetylmuramoyl-L-alanyl-D-glutamyl-meso-2,6-diaminopimelate synthetase (UAAGDS), EC 6.3.2.13
   Meso-2,6-Diaminoheptanedioate + ATP + UDP-N-acetylmuramoyl-L-alanyl-D-glutamate -> ADP + H+ + Phosphate + UDP-N-acetylmuramoyl-L-alanyl-D-gamma-glutamyl-meso-2,6-diaminopimelate  (cytosol)
   Genes: WP_073292947.1

106. Alpha-D-glucose cytidylyltransferase (G1PCTYT), EC 2.7.7.33
   CTP + D-Glucose 1-phosphate + H+ <-> Diphosphate + CDP-glucose  (cytosol)

107. CDP glucose 4 6 dehydratase (CDPGLC46DH), EC 4.2.1.45
   CDP-glucose -> H2O + CDP-4-dehydro-6-deoxy-D-glucose  (cytosol)

108. CDP 4 dehydro 6 deoxyglucose reductase (CDP4D6DGLCRx)
   H+ + NADH + CDP-4-dehydro-6-deoxy-D-glucose -> H2O + NAD+ + CDP-4-dehydro-3-6-dideoxy-D-glucose  (cytosol)

109. CDP abequose synthase (CDPABEQS)
   H+ + NADH + CDP-4-dehydro-3-6-dideoxy-D-glucose -> NAD+ + CDP-abequose  (cytosol)

110. Abequosyl transferase (UDCPAT)
   CDP-abequose + Undecaprenyl diphosphate galactose-rhamnose-mannose -> CDP + H+ + Undecaprenyl diphosphate galactose-rhamnose-mannose-abequose  (cytosol)

111. O-antigen Acetyl-Transferase (OACT)
   Acetyl-CoA + Undecaprenyl diphosphate galactose-rhamnose-mannose-abequose -> CoA + Undecaprenyl diphosphate galactose-rhamnose-mannose-abequose-acetyl  (cytosol)

112. Glucose-1-phosphate thymidylyltransferase (G1PTT), EC 2.7.7.24
   DTTP + D-Glucose 1-phosphate + H+ -> DTDPglucose + Diphosphate  (cytosol)
   Genes: WP_073292529.1

113. DTDPglucose 4,6-dehydratase (TDPGDH), EC 4.2.1.46
   DTDPglucose -> DTDP-4-dehydro-6-deoxy-D-glucose + H2O  (cytosol)
   Genes: WP_073292527.1 or WP_073292530.1 or WP_073294265.1

114. DTDP-4-dehydrorhamnose 3,5-epimerase (TDPDRE), EC 5.1.3.13
   DTDP-4-dehydro-6-deoxy-D-glucose -> DTDP-4-dehydro-6-deoxy-L-mannose  (cytosol)
   Genes: WP_073291502.1

115. DTDP-4-dehydrorhamnose reductase (TDPDRR), EC 1.1.1.133
   DTDP-4-dehydro-6-deoxy-L-mannose + H+ + NADPH -> DTDP-L-rhamnose + NADP+  (cytosol)
   Genes: WP_073297631.1

116. Rhamnosyl transferase (UDCPRT)
   DTDP-L-rhamnose + Undecaprenyl diphosphate galactose -> DTDP + H+ + Undecaprenyl diphosphate galactose-rhamnose  (cytosol)

117. Mannosyl transferase (UDCPMT)
   GDP-D-mannose + Undecaprenyl diphosphate galactose-rhamnose -> GDP + H+ + Undecaprenyl diphosphate galactose-rhamnose-mannose  (cytosol)

118. UTP-glucose-1-phosphate uridylyltransferase (irreversible) (GALUi), EC 2.7.7.9
   D-Glucose 1-phosphate + H+ + UTP -> Diphosphate + UDPglucose  (cytosol)
   Genes: WP_073295880.1 or WP_083547075.1

119. UDPglucose 6-dehydrogenase (UDPGD), EC 1.1.1.22
   H2O + 2 NAD+ + UDPglucose -> 3 H+ + 2 NADH + UDP-D-glucuronate  (cytosol)
   Genes: WP_073292531.1

120. Glutamine-fructose-6-phosphate transaminase (GF6PTA), EC 2.6.1.16
   D-Fructose 6-phosphate + L-Glutamine -> D-Glucosamine 6-phosphate + L-Glutamate  (cytosol)
   Genes: WP_073292326.1

121. Phosphoglucosamine mutase (PGAMT), EC 5.4.2.10
   D-Glucosamine 1-phosphate <-> D-Glucosamine 6-phosphate  (cytosol)

122. Glutamate racemase (GLUR), EC 5.1.1.3
   D-Glutamate <-> L-Glutamate  (cytosol)
   Genes: WP_073293266.1

123. Myo-inositol 1-phosphatase (MI1PP), EC 3.1.3.25
   H2O + 1D-myo-Inositol 1-phosphate -> Myo-Inositol + Phosphate  (cytosol)
   Genes: WP_073290616.1

124. Undecaprenyl-diphosphatase (UDCPDP)
   H2O + Undecaprenyl diphosphate -> H+ + Phosphate + Undecaprenyl phosphate  (cytosol)
   Genes: WP_073296744.1

125. Undecaprenol-phosphate galactosephosphotransferase (UDCPGT)
   2 H+ + Undecaprenyl phosphate + UDPgalactose -> UMP + Undecaprenyl diphosphate galactose  (cytosol)

126. GDP-mannose phyrophosphatase (GDPMNP), EC 3.6.1.21
   GDP-D-mannose + H2O -> GMP + 2 H+ + D-Mannose 1-phosphate  (cytosol)
   Genes: WP_073297849.1

127. Mannose-1-phosphate guanylyltransferase (GDP) (MAN1PT2), EC 2.7.7.22
   GDP + H+ + D-Mannose 1-phosphate -> GDP-D-mannose + Phosphate  (cytosol)
   Genes: WP_073291533.1 or WP_073292431.1 or WP_083547159.1